One subsystem of EMBL GEMs Pacificimonas flava JLT2012, a genome-scale metabolic model of Pacificimonas flava JLT2012: 7 reactions and 8 genes.
The model file names no subsystems; reactions are grouped by the subsystem or pathway that their identifiers have in BiGG, VMH, KEGG or MetaCyc, so a group may be only a fragment of its pathway.

1. Isocitrate lyase, EC 4.1.3.1
   Isocitrate -> Glyoxylate + Succinate  (cytosol)
   Genes: WP_088711889.1

2. Malate synthase, EC 2.3.3.9
   Acetyl-CoA + Glyoxylate + H2O -> CoA + H+ + L-Malate  (cytosol)
   Genes: WP_088712747.1

3. Malic enzyme (NADP), EC 1.1.1.40
   L-Malate + NADP+ -> CO2 + NADPH + Pyruvate  (cytosol)
   Genes: WP_088711076.1

4. Inorganic diphosphatase, EC 3.6.1.1
   H2O + Diphosphate -> H+ + 2 Phosphate  (cytosol)
   Genes: WP_088711580.1 or WP_088712462.1 or WP_088713441.1

5. Inorganic triphosphatase, EC 3.6.1.25
   H2O + Inorganic triphosphate -> H+ + Phosphate + Diphosphate  (cytosol)
   Genes: WP_088711580.1 or WP_088712462.1

6. Phosphoenolpyruvate carboxylase, EC 4.1.1.31
   CO2 + H2O + Phosphoenolpyruvate -> H+ + Oxaloacetate + Phosphate  (cytosol)
   Genes: WP_088712410.1

7. Phosphoenolpyruvate carboxykinase, EC 4.1.1.49
   ATP + Oxaloacetate -> ADP + CO2 + Phosphoenolpyruvate  (cytosol)
   Genes: WP_088711979.1

Subsystem: Anaplerotic Reactions